EMBL GEMs Bacillus dakarensis Marseille P3515: Transport
Organism: Bacillus dakarensis Marseille P3515
95 reactions and 108 genes.
The model file names no subsystems; reactions are grouped by the subsystem or pathway that their identifiers have in BiGG, VMH, KEGG or MetaCyc, so a group may be only a fragment of its pathway.

1. 2 Phosphoglycolate transport inout via proton symport (2PGLYCt6)
   H+ [extracellular space] + 2-Phosphoglycolate [extracellular space] <=> 2-Phosphoglycolate [cytosol] + H+ [cytosol]

2. 3  AMP transport inout via proton symport (3AMPt6)
   3'-AMP [extracellular space] + H+ [extracellular space] <=> H+ [cytosol] + 3'-AMP [cytosol]

3. 3  CMP transport in via proton symport (3CMPt6)
   3'-cmp [extracellular space] + H+ [extracellular space] <=> H+ [cytosol] + 3'-cmp [cytosol]

4. Guanosine 3  phsophate transport inout via proton symport (3GMPt6)
   3'-GMP [extracellular space] + H+ [extracellular space] <=> H+ [cytosol] + 3'-GMP [cytosol]

5. 3  UMP transport in via proton symport (3UMPt6)
   3'-UMP [extracellular space] + H+ [extracellular space] <=> H+ [cytosol] + 3'-UMP [cytosol]

6. L arabinitol transport via passive diffusion (ABTt_1)
   L Arabinitol [extracellular space] <=> L Arabinitol [cytosol]

7. Agmatine/putrescine antiporter (periplasm) (AGMPTRCtpp)
   Putrescine [cytosol] + Agmatine [periplasm] <=> Agmatine [cytosol] + Putrescine [periplasm]
   Genes: WP_077213615.1

8. L-arabinose transport via proton symport (ARBt2r)
   L-Arabinose [extracellular space] + H+ [extracellular space] <=> L-Arabinose [cytosol] + H+ [cytosol]
   Genes: WP_077211791.1

9. Arbutin transport via PEPPyr PTS (ARBTpts)
   Phosphoenolpyruvate [cytosol] + Arbutin [extracellular space] => Arbutin 6-phosphate [cytosol] + Pyruvate [cytosol]

10. Beta Alanine transport in via proton symport (BALAt2r)
   Beta-Alanine [extracellular space] + H+ [extracellular space] => Beta-Alanine [cytosol] + H+ [cytosol]
   Genes: WP_077213615.1

11. R R  butanediol transport (BTDt_RR)
   R R 2 3 Butanediol [cytosol] <=> R R 2 3 Butanediol [extracellular space]

12. Calcium efflux  via ABC system (CA2abc1), EC 3.6.3, 3.6.3.8
   ATP [cytosol] + Calcium [cytosol] + H2O [cytosol] => ADP [cytosol] + H+ [cytosol] + Phosphate [cytosol] + Calcium [extracellular space]
   Genes: WP_077211467.1

13. Cadmium transport out via ABC system (CD2abc1), EC 3.6.3.46
   ATP [cytosol] + Cadmium [cytosol] + H2O [cytosol] => ADP [cytosol] + H+ [cytosol] + Phosphate [cytosol] + Cadmium [extracellular space]
   Genes: WP_077210884.1 or WP_084783168.1

14. Cadminum transport out via antiport (CD2t4)
   Cadmium [cytosol] + H+ [extracellular space] + Potassium [extracellular space] => H+ [cytosol] + Potassium [cytosol] + Cadmium [extracellular space]
   Genes: WP_077212252.1

15. Choline transport via ABC system (CHLabc)
   ATP [cytosol] + H2O [cytosol] + Choline [extracellular space] => ADP [cytosol] + Choline [cytosol] + H+ [cytosol] + Phosphate [cytosol]
   Genes: WP_077212180.1 and WP_077212181.1 and WP_077212182.1 and WP_077212183.1

16. Choline sulfate transport in via ABC system (CHOLSabc_1)
   ATP [cytosol] + H2O [cytosol] + Choline sulfate [extracellular space] => ADP [cytosol] + H+ [cytosol] + Phosphate [cytosol] + Choline sulfate [cytosol]
   Genes: WP_077212180.1 and WP_077212181.1 and WP_077212182.1 and WP_077212183.1

17. Citrate transport in via Ni complex (CITt12)
   Citrate [extracellular space] + H+ [extracellular space] + Nickel [extracellular space] => Citrate [cytosol] + H+ [cytosol] + Nickel [cytosol]

18. L-carnitine transport via ABC system (CRNabc)
   ATP [cytosol] + H2O [cytosol] + L-Carnitine [extracellular space] => ADP [cytosol] + L-Carnitine [cytosol] + H+ [cytosol] + Phosphate [cytosol]
   Genes: WP_077212180.1 and WP_077212181.1 and WP_077212182.1 and WP_077212183.1

19. Cytosine transport in via proton symport (CSNt2)
   Cytosine [extracellular space] + H+ [extracellular space] => Cytosine [cytosol] + H+ [cytosol]
   Genes: WP_084783260.1

20. Crotonobetaine transport in via ABC system (CTBTabc)
   ATP [cytosol] + H2O [cytosol] + Crotonobetaine [extracellular space] => ADP [cytosol] + Crotonobetaine [cytosol] + H+ [cytosol] + Phosphate [cytosol]
   Genes: WP_077212180.1 and WP_077212181.1 and WP_077212182.1 and WP_077212183.1

21. Copper export via ATPase (Cut1), EC 3.6.3.4
   ATP [cytosol] + Cu2+ [cytosol] + H2O [cytosol] => ADP [cytosol] + H+ [cytosol] + Phosphate [cytosol] + Cu2+ [extracellular space]
   Genes: WP_077214693.1 or WP_077214892.1 or WP_084783168.1

22. Cytidine transport in via proton symport (CYTDt2)
   Cytidine [extracellular space] + H+ [extracellular space] => Cytidine [cytosol] + H+ [cytosol]
   Genes: WP_077212027.1

23. Diacetyl transport out via proton antiport (DACTt3)
   H+ [extracellular space] + Diacetyl [cytosol] => H+ [cytosol] + Diacetyl [extracellular space]

24. D-alanine transport via proton symport (DALAt2r)
   D-Alanine [extracellular space] + H+ [extracellular space] <=> D-Alanine [cytosol] + H+ [cytosol]
   Genes: WP_077210880.1 or WP_077212025.1 or WP_077213104.1 or WP_084783279.1

25. Dihydroxyacetone transport via facilitated diffusion (DHAt)
   Dihydroxyacetone [extracellular space] <=> Dihydroxyacetone [cytosol]

26. Dipeptide transport via ABC system  cgly (DIPEPabc15)
   ATP [cytosol] + H2O [cytosol] + Cys-Gly [extracellular space] => ADP [cytosol] + Cys-Gly [cytosol] + H+ [cytosol] + Phosphate [cytosol]
   Genes: WP_077213409.1 and WP_077213410.1 and WP_077213411.1 and WP_077213412.1

27. D-serine transport via proton symport (DSERt2)
   H+ [extracellular space] + D-Serine [extracellular space] <=> H+ [cytosol] + D-Serine [cytosol]
   Genes: WP_077210880.1 or WP_077212025.1

28. Iron (II) transport via ABC system (FE2abc)
   ATP [cytosol] + H2O [cytosol] + Fe2+ [extracellular space] => ADP [cytosol] + Fe2+ [cytosol] + H+ [cytosol] + Phosphate [cytosol]
   Genes: WP_077214113.1 or WP_077215217.1

29. Iron  III  dicitrate transport via ABC system (FEDCabc)
   ATP [cytosol] + H2O [cytosol] + 2 Citrate [extracellular space] + Fe3+ [extracellular space] => ADP [cytosol] + 2 Citrate [cytosol] + Fe3+ [cytosol] + H+ [cytosol] + Phosphate [cytosol]
   Genes: WP_077214673.1 and WP_077214674.1 and WP_077214675.1

30. Formate transport in via proton symport (FORt2)
   Formate [extracellular space] + H+ [extracellular space] => Formate [cytosol] + H+ [cytosol]
   Genes: WP_077212305.1

31. D-fructose transport via PEP:Pyr PTS (FRUpts)
   Phosphoenolpyruvate [cytosol] + D-Fructose [extracellular space] => D-Fructose 1-phosphate [cytosol] + Pyruvate [cytosol]
   Genes: WP_077212070.1 or (WP_077210771.1 and WP_077212070.1 and WP_077212072.1)

32. Fumarate reversible transport via symport (FUMt2r)
   Fumarate [extracellular space] + H+ [extracellular space] <=> Fumarate [cytosol] + H+ [cytosol]
   Genes: WP_084783350.1

33. D galactose transport in via proton symport (GALt2)
   D-Galactose [extracellular space] + H+ [extracellular space] => D-Galactose [cytosol] + H+ [cytosol]
   Genes: WP_077211791.1

34. Galactitol transport via PEP:Pyr PTS (GALTpts)
   Phosphoenolpyruvate [cytosol] + Galactitol [extracellular space] => Galactitol 1-phosphate [cytosol] + Pyruvate [cytosol]

35. D-galacturonate transport via proton symport, reversible (GALURt2r)
   D-Galacturonate [extracellular space] + H+ [extracellular space] <=> D-Galacturonate [cytosol] + H+ [cytosol]
   Genes: WP_077212096.1 or WP_084783281.1

36. Gamma butyrobetaine transport in via ABC system (GBBTNabc)
   ATP [cytosol] + H2O [cytosol] + Gamma-butyrobetaine [extracellular space] => ADP [cytosol] + Gamma-butyrobetaine [cytosol] + H+ [cytosol] + Phosphate [cytosol]
   Genes: WP_077212180.1 and WP_077212181.1 and WP_077212182.1 and WP_077212183.1

37. D-gluconate transport via proton symport, reversible (GLCNt2r)
   D-Gluconate [extracellular space] + H+ [extracellular space] <=> D-Gluconate [cytosol] + H+ [cytosol]
   Genes: WP_077214343.1 or WP_077214914.1

38. D-glucose transport via PEP:Pyr PTS (GLCpts)
   Phosphoenolpyruvate [cytosol] + D-Glucose [extracellular space] => D-Glucose 6-phosphate [cytosol] + Pyruvate [cytosol]
   Genes: WP_077210692.1 and WP_077210771.1 and WP_077212072.1

39. D-glucuronate transport via proton symport, reversible (GLCURt2r)
   D-Glucuronate [extracellular space] + H+ [extracellular space] <=> D-Glucuronate [cytosol] + H+ [cytosol]
   Genes: WP_077212096.1 or WP_084783281.1

40. L-glutamine transport via ABC system (GLNabc), EC 3.6.3.21
   ATP [cytosol] + H2O [cytosol] + L-Glutamine [extracellular space] => ADP [cytosol] + L-Glutamine [cytosol] + H+ [cytosol] + Phosphate [cytosol]
   Genes: WP_077210816.1 and WP_077210937.1 and WP_084783472.1

41. L-glutamate transport via ABC system (GLUabc), EC 3.6.3.21
   ATP [cytosol] + H2O [cytosol] + L-Glutamate [extracellular space] => ADP [cytosol] + L-Glutamate [cytosol] + H+ [cytosol] + Phosphate [cytosol]
   Genes: WP_077210819.1 and WP_077210820.1

42. L glutamate transport via proton symport  reversible (GLUt2r)
   L-Glutamate [extracellular space] + H+ [extracellular space] <=> L-Glutamate [cytosol] + H+ [cytosol]
   Genes: WP_077213157.1

43. Na+/glutamate symport (GLUt4)
   L-Glutamate [extracellular space] + Sodium [extracellular space] => L-Glutamate [cytosol] + Sodium [cytosol]
   Genes: WP_077212118.1 or WP_077213157.1

44. Glycine betaine transport via ABC system (GLYBabc)
   ATP [cytosol] + H2O [cytosol] + Glycine betaine [extracellular space] => ADP [cytosol] + Glycine betaine [cytosol] + H+ [cytosol] + Phosphate [cytosol]
   Genes: (WP_077214666.1 and WP_077214668.1 and WP_077214669.1) or (WP_077212180.1 and WP_077212181.1 and WP_077212182.1 and WP_077212183.1)

45. Glycine betaine transport via proton symport, reversible (GLYBt2r)
   Glycine betaine [extracellular space] + H+ [extracellular space] <=> Glycine betaine [cytosol] + H+ [cytosol]
   Genes: WP_077212260.1 or WP_077214345.1

46. Hexadecanoate transport via proton symport (HDCAt2pp)
   H+ [periplasm] + Hexadecanoate (n-C16:0) [periplasm] => H+ [cytosol] + Hexadecanoate (n-C16:0) [cytosol]
   Genes: WP_077210881.1

47. Hexanesulfonate transport via ABC system (HEXSabc)
   ATP [cytosol] + H2O [cytosol] + Hexanesulfonate [extracellular space] => ADP [cytosol] + H+ [cytosol] + Phosphate [cytosol] + Hexanesulfonate [cytosol]

48. Mercury transport (HGt)
   Hg2+ [extracellular space] <=> Hg2+ [cytosol]
   Genes: WP_077214694.1

49. L histidine reversible transport via proton symport (HISt2r)
   H+ [extracellular space] + L-Histidine [extracellular space] <=> H+ [cytosol] + L-Histidine [cytosol]
   Genes: WP_077213615.1

50. Hydroquinone transport inout via proton symport (HQNt6)
   H+ [extracellular space] + Hydroquinone [extracellular space] <=> H+ [cytosol] + Hydroquinone [cytosol]

51. L isoleucine reversible transport via proton symport (ILEt2r)
   H+ [extracellular space] + L-Isoleucine [extracellular space] <=> H+ [cytosol] + L-Isoleucine [cytosol]
   Genes: WP_077210743.1 or WP_077212787.1 or WP_077215039.1

52. Potassium transport via uniport (facilitated diffusion) (Kt1)
   Potassium [extracellular space] => Potassium [cytosol]
   Genes: WP_077214419.1

53. L-leucine transport via ABC system (LEUabc)
   ATP [cytosol] + H2O [cytosol] + L-Leucine [extracellular space] => ADP [cytosol] + H+ [cytosol] + L-Leucine [cytosol] + Phosphate [cytosol]
   Genes: WP_077210964.1 and WP_077211674.1 and WP_077213295.1 and WP_077213298.1 and WP_084783312.1

54. L leucine reversible transport via proton symport (LEUt2r)
   H+ [extracellular space] + L-Leucine [extracellular space] <=> H+ [cytosol] + L-Leucine [cytosol]
   Genes: WP_077210743.1 or WP_077212787.1 or WP_077215039.1

55. L LACt3 (L_LACt3)
   L-Lactate [cytosol] + H+ [extracellular space] => H+ [cytosol] + L-Lactate [extracellular space]
   Genes: WP_077213163.1

56. L lysine transport out via proton antiport reversible (LYSt3r)
   L-Lysine [cytosol] + H+ [extracellular space] => H+ [cytosol] + L-Lysine [extracellular space]
   Genes: WP_077211963.1 or WP_077212784.1

57. D malate transport in via proton symport (MAL_Dt2)
   H+ [extracellular space] + D-Malate [extracellular space] => H+ [cytosol] + D-Malate [cytosol]

58. Malate HNa lactate antiporter (MALt10)
   L-Lactate [cytosol] + Sodium [cytosol] + 2 H+ [extracellular space] + L-Malate [extracellular space] => 2 H+ [cytosol] + L-Malate [cytosol] + L-Lactate [extracellular space] + Sodium [extracellular space]
   Genes: WP_077210430.1

59. L malate reversible transport via proton symport (MALt2r)
   H+ [extracellular space] + L-Malate [extracellular space] <=> H+ [cytosol] + L-Malate [cytosol]
   Genes: WP_084783350.1

60. MALTHPabc
   ATP [cytosol] + H2O [cytosol] + Maltoheptaose [extracellular space] => ADP [cytosol] + H+ [cytosol] + Maltoheptaose [cytosol] + Phosphate [cytosol]

61. L-methionine transport via ABC system (METabc)
   ATP [cytosol] + H2O [cytosol] + L-Methionine [extracellular space] => ADP [cytosol] + H+ [cytosol] + L-Methionine [cytosol] + Phosphate [cytosol]
   Genes: WP_077214593.1 and WP_077214596.1 and WP_077214598.1

62. L methionine S oxide transport via ABC system (METSabc)
   ATP [cytosol] + H2O [cytosol] + L Methionine S oxide [extracellular space] => ADP [cytosol] + H+ [cytosol] + Phosphate [cytosol] + L Methionine S oxide [cytosol]
   Genes: WP_077214593.1 and WP_077214596.1 and WP_077214598.1

63. L methionine R oxide transport via ABC system (METSRabc)
   ATP [cytosol] + H2O [cytosol] + L methionine R oxide [extracellular space] => ADP [cytosol] + H+ [cytosol] + Phosphate [cytosol] + L methionine R oxide [cytosol]
   Genes: WP_077214593.1 and WP_077214596.1 and WP_077214598.1

64. Magnesium transport via ABC system (MG2abc), EC 3.6.3.2
   ATP [cytosol] + H2O [cytosol] + Magnesium [extracellular space] => ADP [cytosol] + H+ [cytosol] + Magnesium [cytosol] + Phosphate [cytosol]
   Genes: WP_077213531.1

65. Magnesium transport in/out via permease (no H+) (MGt5)
   Magnesium [extracellular space] => Magnesium [cytosol]
   Genes: WP_077211206.1 or WP_077211626.1 or WP_077215367.1

66. Manganese transport via ABC system (MNabc), EC 3.6.3.35
   ATP [cytosol] + H2O [cytosol] + Mn2+ [extracellular space] => ADP [cytosol] + H+ [cytosol] + Mn2+ [cytosol] + Phosphate [cytosol]
   Genes: WP_077214326.1 or (WP_077213993.1 and WP_077213994.1)

67. Molybdate transport via ABC system (MOBDabc), EC 3.6.3.29
   ATP [cytosol] + H2O [cytosol] + Molybdate [extracellular space] => ADP [cytosol] + H+ [cytosol] + Molybdate [cytosol] + Phosphate [cytosol]
   Genes: WP_077213359.1 and WP_077213360.1 and WP_077214681.1

68. Sodium proton antiporter (H:NA is 2) (NAt3_2)
   Sodium [cytosol] + 2 H+ [extracellular space] => 2 H+ [cytosol] + Sodium [extracellular space]
   Genes: WP_077214459.1

69. Ammonia ireversible transport (periplasm) (NH4tpp_1)
   H+ [periplasm] + Ammonium [periplasm] => H+ [cytosol] + Ammonium [cytosol]
   Genes: WP_077211281.1

70. Nitrite transport out via proton antiport (NO2t3)
   Nitrite [cytosol] + H+ [extracellular space] => H+ [cytosol] + Nitrite [extracellular space]
   Genes: WP_077213892.1

71. Nitrate transport in via proton symport (NO3t2)
   H+ [extracellular space] + Nitrate [extracellular space] => H+ [cytosol] + Nitrate [cytosol]
   Genes: WP_077211272.1

72. Pdima translocase (PDIMAT)
   Phthiocerol dimycocerosate A (Mtb) [cytosol] => Phthiocerol dimycocerosate A (Mtb) [extracellular space]

73. L phenylalanine reversible transport via proton symport (PHEt2r)
   H+ [extracellular space] + L-Phenylalanine [extracellular space] <=> H+ [cytosol] + L-Phenylalanine [cytosol]
   Genes: WP_077213615.1

74. Phosphate transport via ABC system (PIabc), EC 3.6.3.27
   ATP [cytosol] + H2O [cytosol] + Phosphate [extracellular space] => ADP [cytosol] + H+ [cytosol] + 2 Phosphate [cytosol]
   Genes: WP_084783173.1 or (WP_077213160.1 and WP_077213980.1 and WP_077213982.1 and WP_077215338.1)

75. Phosphate transport in/out via three Na+ symporter (PIt7)
   3 Sodium [extracellular space] + Phosphate [extracellular space] => 3 Sodium [cytosol] + Phosphate [cytosol]
   Genes: WP_077214023.1 or WP_077215400.1

76. Riboflavin transport in via proton symport (RIBFLVt2)
   H+ [extracellular space] + Riboflavin [extracellular space] => H+ [cytosol] + Riboflavin [cytosol]
   Genes: WP_077213839.1

77. L serine reversible transport via proton symport (SERt2r)
   H+ [extracellular space] + L-Serine [extracellular space] <=> H+ [cytosol] + L-Serine [cytosol]
   Genes: WP_077212025.1

78. Sulfate transport in via proton symport (SO4t2)
   H+ [extracellular space] + Sulfate [extracellular space] => H+ [cytosol] + Sulfate [cytosol]
   Genes: WP_077210578.1 or WP_077211651.1 or WP_077213420.1 or WP_077215279.1

79. Spermidine transport via ABC system (SPMDabc), EC 3.6.3.31
   ATP [cytosol] + H2O [cytosol] + Spermidine [extracellular space] => ADP [cytosol] + H+ [cytosol] + Phosphate [cytosol] + Spermidine [cytosol]
   Genes: WP_077210759.1 and WP_077210760.1 and WP_077210761.1 and WP_077210762.1

80. Sulfur diffusion (St)
   Sulfur [extracellular space] <=> Sulfur [cytosol]
   Genes: none (spontaneous)

81. Tartrate/succinate antiporter (TARTRt7)
   Succinate [cytosol] + L-tartrate [extracellular space] <=> L-tartrate [cytosol] + Succinate [extracellular space]

82. Thymidine transport in via proton symport (THMDt2)
   H+ [extracellular space] + Thymidine [extracellular space] => H+ [cytosol] + Thymidine [cytosol]
   Genes: WP_077212027.1

83. L tryptophan reversible transport via proton symport (TRPt2r)
   H+ [extracellular space] + L-Tryptophan [extracellular space] <=> H+ [cytosol] + L-Tryptophan [cytosol]
   Genes: WP_077211105.1 or WP_077213615.1

84. L tyrosine reversible transport via proton symport (TYRt2r)
   H+ [extracellular space] + L-Tyrosine [extracellular space] <=> H+ [cytosol] + L-Tyrosine [cytosol]
   Genes: WP_077213615.1

85. Uracil transport in via proton symport (URAt2)
   H+ [extracellular space] + Uracil [extracellular space] => H+ [cytosol] + Uracil [cytosol]
   Genes: WP_077211458.1

86. Urate permease (URATEt_1)
   H+ [extracellular space] + Urate [extracellular space] <=> H+ [cytosol] + Urate [cytosol]
   Genes: WP_077213740.1 or WP_084783405.1

87. L valine reversible transport via proton symport (VALt2r)
   H+ [extracellular space] + L-Valine [extracellular space] <=> H+ [cytosol] + L-Valine [cytosol]
   Genes: WP_077210743.1 or WP_077212787.1 or WP_077215039.1

88. Xanthine transport in via proton symport (XANt2)
   H+ [extracellular space] + Xanthine [extracellular space] => H+ [cytosol] + Xanthine [cytosol]
   Genes: WP_077213740.1 or WP_084783405.1

89. D-xylose transport in via proton symport (XYLt2)
   H+ [extracellular space] + D-Xylose [extracellular space] => H+ [cytosol] + D-Xylose [cytosol]
   Genes: WP_077211791.1

90. Cobalt transport via ABC system (COabc)
   ATP [cytosol] + H2O [cytosol] + Co2+ [extracellular space] => ADP [cytosol] + Co2+ [cytosol] + H+ [cytosol] + Phosphate [cytosol]
   Genes: WP_077210500.1 and WP_077210501.1 and WP_077210502.1

91. Cobalt (Co+2) transport via diffusion (extracellular to cytoplasm) (COBALTt5)
   Co2+ [cytosol] <=> Co2+ [extracellular space]
   Genes: WP_077211626.1

92. D-ribose transport via ABC system (RIBabc), EC 3.6.3.17
   ATP [cytosol] + H2O [cytosol] + D-Ribose [extracellular space] => ADP [cytosol] + H+ [cytosol] + Phosphate [cytosol] + D-Ribose [cytosol]
   Genes: WP_077212912.1 and WP_077212914.1 and WP_077212916.1 and WP_077212918.1

93. D ribose transport out via ABC system (RIBabc1)
   ATP [cytosol] + H2O [cytosol] + D-Ribose [cytosol] => ADP [cytosol] + H+ [cytosol] + Phosphate [cytosol] + D-Ribose [extracellular space]
   Genes: WP_077212912.1 and WP_077212914.1 and WP_077212916.1 and WP_077212918.1

94. Zinc transport out via antiport (ZN2t4)
   Zinc [cytosol] + H+ [extracellular space] + Potassium [extracellular space] => H+ [cytosol] + Potassium [cytosol] + Zinc [extracellular space]
   Genes: WP_077212252.1

95. Zinc transport via ABC system (ZNabc), EC 3.6.3.5
   ATP [cytosol] + H2O [cytosol] + Zinc [extracellular space] => ADP [cytosol] + H+ [cytosol] + Phosphate [cytosol] + Zinc [cytosol]
   Genes: WP_077214326.1 or (WP_077213993.1 and WP_077213994.1)